# Benzoate degradation - Bacteroides faecium
KEGG pathway bfc00362
Organism: Bacteroides faecium (Prokaryotes > Bacteria > Bacteroidota > Bacteroides)
Projected from a reference pathway through KEGG orthologs, so not all of it need apply to this organism.
Class: Metabolism > Xenobiotics biodegradation and metabolism

[Reactions]
- 2-Carboxy-2,5-dihydro-5-oxofuran-2-acetate <=> 2-Oxo-2,3-dihydrofuran-5-acetate. 2-Carboxy-2,5-dihydro-5-oxofuran-2-acetate <=> 2-Oxo-2,3-dihydrofuran-5-acetate + CO2 (R03470, EC 4.1.1.44). Catalysed by 4-carboxymuconolactone decarboxylase: BacF7301_21710.
- Glutaconyl-1-CoA => Crotonoyl-CoA. Glutaconyl-1-CoA <=> Crotonoyl-CoA + CO2 (R03028, EC 1.3.8.6, 7.2.4.5). Catalysed by carboxybiotin decarboxylase: BacF7301_11940, BacF7301_23460, BacF7301_23500; glutaconyl-CoA/methylmalonyl-CoA decarboxylase subunit gamma: BacF7301_23455.
